Organism: Viridibacillus arenosi FSL R5-213. Proteins placed by automatic annotation (unreviewed entries).

Sub-pathway: (S)-lactate from pyruvate
Step 1 of 1: L-lactate dehydrogenase (EC 1.1.1.27). Genes: ldh (C176_00850, W4F8I4)
  (S)-lactate + NAD(+) = pyruvate + NADH + H(+) [RHEA:23444]

Pathway: pyruvate fermentation to lactate (fermentation) in Viridibacillus arenosi FSL R5-213.
